YL32 (AGStecher/OMM12-Resource): IMPSYN-HIGH-HCO3
Organism: Enterocloster clostridioformis
4 reactions and 3 genes.

1. N6-(1,2-dicarboxyethyl)AMP AMP-lyase (fumarate-forming), EC 4.3.2.2
   Adenylosuccinate ⇌ AMP + Fumarate  (cytosol)
   Genes: QQR00956_1
   KEGG R01083; MetaNetX MNXR95493

2. 1-(5'-Phosphoribosyl)-5-amino-4-(N-succinocarboxamide)-imidazole AMP-lyase, EC 4.3.2.2
   SAICAR ⇌ H+ + Fumarate + AICAR  (cytosol)
   Genes: QQR00956_1
   MetaNetX MNXR95494

3. NCAIR synthetase and NCAIR mutase
   ATP + H2CO3 + AIR → Phosphate + H+ + ADP + 5'-Phosphoribosyl-4-carboxy-5-aminoimidazole  (cytosol)
   Genes: QQR02922_1

4. 1-(5-Phosphoribosyl)-5-amino-4-carboxyimidazole:L-aspartate ligase (ADP-forming), EC 6.3.2.6
   ATP + L-Aspartate + 5'-Phosphoribosyl-4-carboxy-5-aminoimidazole → Phosphate + H+ + ADP + SAICAR  (cytosol)
   Genes: QQR00958_1
   MetaNetX MNXR103158

Genes: QQR00956_1, QQR00958_1, QQR02922_1